L-histidine biosynthesis in Kordia algicida OT-1

Class: Amino-acid biosynthesis. Proteins placed by automatic annotation (unreviewed entries).

Sub-pathway: L-histidine from 5-phospho-alpha-D-ribose 1-diphosphate
Step 1 of 9: ATP phosphoribosyltransferase (EC 2.4.2.17). Genes: hisG (KAOT1_05552, A9E0G0)
  1-(5-phospho-beta-D-ribosyl)-ATP + diphosphate = 5-phospho-alpha-D-ribose 1-diphosphate + ATP [RHEA:18473]
Step 3 of 9: phosphoribosyl-AMP cyclohydrolase (EC 3.5.4.19); phosphoribosyl-ATP diphosphatase (EC 3.6.1.31). Genes: hisI (KAOT1_05587, A9E0G9)
  1-(5-phospho-beta-D-ribosyl)-5'-AMP + H2O = 1-(5-phospho-beta-D-ribosyl)-5-[(5-phospho-beta-D-ribosylamino)methylideneamino]imidazole-4-carboxamide [RHEA:20049]
  1-(5-phospho-beta-D-ribosyl)-ATP + H2O = 1-(5-phospho-beta-D-ribosyl)-5'-AMP + diphosphate + H(+) [RHEA:22828]
Step 4 of 9: 1-(5-phosphoribosyl)-5-[(5-phosphoribosylamino)methylideneamino]imidazole-4-carboxamide isomerase (EC 5.3.1.16). Genes: hisA (KAOT1_05577, A9E0G6)
  1-(5-phospho-beta-D-ribosyl)-5-[(5-phospho-beta-D-ribosylamino)methylideneamino]imidazole-4-carboxamide = 5-[(5-phospho-1-deoxy-D-ribulos-1-ylimino)methylamino]-1-(5-phospho-beta-D-ribosyl)imidazole-4-carboxamide [RHEA:15469]
Step 5 of 9: imidazole glycerol-phosphate synthase (EC 4.3.2.10). Genes: hisF (KAOT1_05582, A9E0G7)
  5-[(5-phospho-1-deoxy-D-ribulos-1-ylimino)methylamino]-1-(5-phospho-beta-D-ribosyl)imidazole-4-carboxamide + L-glutamine = D-erythro-1-(imidazol-4-yl)glycerol 3-phosphate + 5-amino-1-(5-phospho-beta-D-ribosyl)imidazole-4-carboxamide + L-glutamate + H(+) [RHEA:24793]
Step 5 of 9: imidazole glycerol-phosphate synthase (EC 4.3.2.10); glutaminase (EC 3.5.1.2). Genes: hisH (KAOT1_05572, A9E0G5)
  5-[(5-phospho-1-deoxy-D-ribulos-1-ylimino)methylamino]-1-(5-phospho-beta-D-ribosyl)imidazole-4-carboxamide + L-glutamine = D-erythro-1-(imidazol-4-yl)glycerol 3-phosphate + 5-amino-1-(5-phospho-beta-D-ribosyl)imidazole-4-carboxamide + L-glutamate + H(+) [RHEA:24793]
  L-glutamine + H2O = L-glutamate + NH4(+) [RHEA:15889]
Step 6 of 9: imidazoleglycerol-phosphate dehydratase (EC 4.2.1.19); histidinol-phosphatase (EC 3.1.3.15). Genes: hisB (KAOT1_05567, A9E0G4)
  D-erythro-1-(imidazol-4-yl)glycerol 3-phosphate = 3-(imidazol-4-yl)-2-oxopropyl phosphate + H2O [RHEA:11040]
  L-histidinol phosphate + H2O = L-histidinol + phosphate [RHEA:14465]
Step 7 of 9: histidinol-phosphate transaminase (EC 2.6.1.9). Genes: hisG (KAOT1_05562, A9E0G2)
  L-histidinol phosphate + 2-oxoglutarate = 3-(imidazol-4-yl)-2-oxopropyl phosphate + L-glutamate [RHEA:23744]
Step 9 of 9: histidinol dehydrogenase (EC 1.1.1.23). Genes: hisD (KAOT1_05557, A9E0G1)
  L-histidinol + 2 NAD(+) + H2O = L-histidine + 2 NADH + 3 H(+) [RHEA:20641]
